Organism: Rhinopithecus bieti. Proteins placed by automatic annotation (unreviewed entries).

Member: galactosylceramidase (EC 3.2.1.46); glucosylceramidase (EC 3.2.1.45). Genes: ENSRBIG00000043296.1 (A0A2K6MVK0)
  cholesteryl 3-beta-D-glucoside + H2O = cholesterol + D-glucose [RHEA:11956]
  a beta-D-galactosyl-(1<->1')-N-acylsphing-4-enine + H2O = D-galactose + an N-acylsphing-4-enine [RHEA:14297]
  a beta-D-glucosyl-(1<->1')-N-acylsphing-4-enine + cholesterol = cholesteryl 3-beta-D-glucoside + an N-acylsphing-4-enine [RHEA:58264]
  a beta-D-glucosyl-(1<->1')-N-acylsphing-4-enine + H2O = an N-acylsphing-4-enine + D-glucose [RHEA:13269]
  a beta-D-galactosyl-(1<->1')-N-acylsphing-4-enine + cholesterol = cholesteryl 3-beta-D-galactoside + an N-acylsphing-4-enine [RHEA:70235]
  beta-D-glucosyl-N-(9Z-octadecenoyl)-sphing-4E-enine + cholesterol = N-(9Z-octadecenoyl)-sphing-4-enine + cholesteryl 3-beta-D-glucoside [RHEA:58324]
  1-(beta-D-galactosyl)-N-dodecanoylsphing-4-enine + cholesterol = cholesteryl 3-beta-D-galactoside + N-dodecanoylsphing-4-enine [RHEA:70255]
  beta-D-glucosyl-N-dodecanoylsphing-4-enine + cholesterol = N-dodecanoylsphing-4-enine + cholesteryl 3-beta-D-glucoside [RHEA:70307]
  beta-D-glucosyl-N-octanoylsphing-4E-enine + cholesterol = N-octanoylsphing-4-enine + cholesteryl 3-beta-D-glucoside [RHEA:70303]
  beta-D-glucosyl-(1<->1')-N-(15Z-tetracosenoyl)-sphing-4-enine + cholesterol = N-(15Z-tetracosenoyl)-sphing-4-enine + cholesteryl 3-beta-D-glucoside [RHEA:70315]
  a beta-D-xylosyl-(1<->1')-N-acylsphing-4-enine + cholesterol = cholesteryl 3-beta-D-xyloside + an N-acylsphing-4-enine [RHEA:70239]
  beta-D-glucosyl-(1<->1)-N-octadecanoylsphing-4-enine + cholesterol = cholesteryl 3-beta-D-glucoside + N-octadecanoylsphing-4-enine [RHEA:70311]
  beta-D-xylosyl-(1<->1')-N-(9Z-octadecenoyl)-sphing-4-enine + cholesterol = cholesteryl 3-beta-D-xyloside + N-(9Z-octadecenoyl)-sphing-4-enine [RHEA:70251]
Member: glucosylceramidase (EC 3.2.1.45); galactosylceramidase (EC 3.2.1.46). Genes: ENSRBIG00000043296.1 (A0A2K6MVI9)
  cholesteryl 3-beta-D-glucoside + H2O = cholesterol + D-glucose [RHEA:11956]
  1-(beta-D-galactosyl)-N-dodecanoylsphing-4-enine + cholesterol = cholesteryl 3-beta-D-galactoside + N-dodecanoylsphing-4-enine [RHEA:70255]
  a beta-D-galactosyl-(1<->1')-N-acylsphing-4-enine + cholesterol = cholesteryl 3-beta-D-galactoside + an N-acylsphing-4-enine [RHEA:70235]
  a beta-D-glucosyl-(1<->1')-N-acylsphing-4-enine + H2O = an N-acylsphing-4-enine + D-glucose [RHEA:13269]
  beta-D-glucosyl-N-(9Z-octadecenoyl)-sphing-4E-enine + cholesterol = N-(9Z-octadecenoyl)-sphing-4-enine + cholesteryl 3-beta-D-glucoside [RHEA:58324]
  a beta-D-glucosyl-(1<->1')-N-acylsphing-4-enine + cholesterol = cholesteryl 3-beta-D-glucoside + an N-acylsphing-4-enine [RHEA:58264]
  a beta-D-galactosyl-(1<->1')-N-acylsphing-4-enine + H2O = D-galactose + an N-acylsphing-4-enine [RHEA:14297]
  beta-D-xylosyl-(1<->1')-N-(9Z-octadecenoyl)-sphing-4-enine + cholesterol = cholesteryl 3-beta-D-xyloside + N-(9Z-octadecenoyl)-sphing-4-enine [RHEA:70251]
  beta-D-glucosyl-N-dodecanoylsphing-4-enine + cholesterol = N-dodecanoylsphing-4-enine + cholesteryl 3-beta-D-glucoside [RHEA:70307]
  beta-D-glucosyl-N-octanoylsphing-4E-enine + cholesterol = N-octanoylsphing-4-enine + cholesteryl 3-beta-D-glucoside [RHEA:70303]
  beta-D-glucosyl-(1<->1')-N-(15Z-tetracosenoyl)-sphing-4-enine + cholesterol = N-(15Z-tetracosenoyl)-sphing-4-enine + cholesteryl 3-beta-D-glucoside [RHEA:70315]
  beta-D-glucosyl-(1<->1)-N-octadecanoylsphing-4-enine + cholesterol = cholesteryl 3-beta-D-glucoside + N-octadecanoylsphing-4-enine [RHEA:70311]
  a beta-D-xylosyl-(1<->1')-N-acylsphing-4-enine + cholesterol = cholesteryl 3-beta-D-xyloside + an N-acylsphing-4-enine [RHEA:70239]
Member: glucosylceramidase (EC 3.2.1.45); galactosylceramidase (EC 3.2.1.46). Genes: ENSRBIG00000043296.1 (A0A2K6MVK5)
  a beta-D-glucosyl-(1<->1')-N-acylsphing-4-enine + H2O = an N-acylsphing-4-enine + D-glucose [RHEA:13269]
  cholesteryl 3-beta-D-glucoside + H2O = cholesterol + D-glucose [RHEA:11956]
  a beta-D-galactosyl-(1<->1')-N-acylsphing-4-enine + H2O = D-galactose + an N-acylsphing-4-enine [RHEA:14297]
  1-(beta-D-galactosyl)-N-dodecanoylsphing-4-enine + cholesterol = cholesteryl 3-beta-D-galactoside + N-dodecanoylsphing-4-enine [RHEA:70255]
  beta-D-glucosyl-N-(9Z-octadecenoyl)-sphing-4E-enine + cholesterol = N-(9Z-octadecenoyl)-sphing-4-enine + cholesteryl 3-beta-D-glucoside [RHEA:58324]
  a beta-D-galactosyl-(1<->1')-N-acylsphing-4-enine + cholesterol = cholesteryl 3-beta-D-galactoside + an N-acylsphing-4-enine [RHEA:70235]
  a beta-D-glucosyl-(1<->1')-N-acylsphing-4-enine + cholesterol = cholesteryl 3-beta-D-glucoside + an N-acylsphing-4-enine [RHEA:58264]
  a beta-D-xylosyl-(1<->1')-N-acylsphing-4-enine + cholesterol = cholesteryl 3-beta-D-xyloside + an N-acylsphing-4-enine [RHEA:70239]
  beta-D-glucosyl-N-octanoylsphing-4E-enine + cholesterol = N-octanoylsphing-4-enine + cholesteryl 3-beta-D-glucoside [RHEA:70303]
  beta-D-glucosyl-(1<->1')-N-(15Z-tetracosenoyl)-sphing-4-enine + cholesterol = N-(15Z-tetracosenoyl)-sphing-4-enine + cholesteryl 3-beta-D-glucoside [RHEA:70315]
  beta-D-glucosyl-N-dodecanoylsphing-4-enine + cholesterol = N-dodecanoylsphing-4-enine + cholesteryl 3-beta-D-glucoside [RHEA:70307]
  beta-D-glucosyl-(1<->1)-N-octadecanoylsphing-4-enine + cholesterol = cholesteryl 3-beta-D-glucoside + N-octadecanoylsphing-4-enine [RHEA:70311]
  beta-D-xylosyl-(1<->1')-N-(9Z-octadecenoyl)-sphing-4-enine + cholesterol = cholesteryl 3-beta-D-xyloside + N-(9Z-octadecenoyl)-sphing-4-enine [RHEA:70251]
Member: glucosylceramidase (EC 3.2.1.45); galactosylceramidase (EC 3.2.1.46). Genes: ENSRBIG00000043296.1 (A0A2K6MVI1)
  a beta-D-glucosyl-(1<->1')-N-acylsphing-4-enine + H2O = an N-acylsphing-4-enine + D-glucose [RHEA:13269]
  cholesteryl 3-beta-D-glucoside + H2O = cholesterol + D-glucose [RHEA:11956]
  beta-D-glucosyl-N-(9Z-octadecenoyl)-sphing-4E-enine + cholesterol = N-(9Z-octadecenoyl)-sphing-4-enine + cholesteryl 3-beta-D-glucoside [RHEA:58324]
  a beta-D-galactosyl-(1<->1')-N-acylsphing-4-enine + cholesterol = cholesteryl 3-beta-D-galactoside + an N-acylsphing-4-enine [RHEA:70235]
  a beta-D-glucosyl-(1<->1')-N-acylsphing-4-enine + cholesterol = cholesteryl 3-beta-D-glucoside + an N-acylsphing-4-enine [RHEA:58264]
  a beta-D-galactosyl-(1<->1')-N-acylsphing-4-enine + H2O = D-galactose + an N-acylsphing-4-enine [RHEA:14297]
  1-(beta-D-galactosyl)-N-dodecanoylsphing-4-enine + cholesterol = cholesteryl 3-beta-D-galactoside + N-dodecanoylsphing-4-enine [RHEA:70255]
  beta-D-glucosyl-(1<->1)-N-octadecanoylsphing-4-enine + cholesterol = cholesteryl 3-beta-D-glucoside + N-octadecanoylsphing-4-enine [RHEA:70311]
  a beta-D-xylosyl-(1<->1')-N-acylsphing-4-enine + cholesterol = cholesteryl 3-beta-D-xyloside + an N-acylsphing-4-enine [RHEA:70239]
  beta-D-xylosyl-(1<->1')-N-(9Z-octadecenoyl)-sphing-4-enine + cholesterol = cholesteryl 3-beta-D-xyloside + N-(9Z-octadecenoyl)-sphing-4-enine [RHEA:70251]
  beta-D-glucosyl-N-dodecanoylsphing-4-enine + cholesterol = N-dodecanoylsphing-4-enine + cholesteryl 3-beta-D-glucoside [RHEA:70307]
  beta-D-glucosyl-N-octanoylsphing-4E-enine + cholesterol = N-octanoylsphing-4-enine + cholesteryl 3-beta-D-glucoside [RHEA:70303]
  beta-D-glucosyl-(1<->1')-N-(15Z-tetracosenoyl)-sphing-4-enine + cholesterol = N-(15Z-tetracosenoyl)-sphing-4-enine + cholesteryl 3-beta-D-glucoside [RHEA:70315]
Member: ferredoxin--NAD(P)(+) reductase (naphthalene dioxygenase ferredoxin-specific) (EC 1.18.1.7); ferredoxin--NADP(+) reductase (EC 1.18.1.2); adrenodoxin-NADP(+) reductase (EC 1.18.1.6). Genes: ENSRBIG00000011648.1 (A0A2K6JU59)
  2 reduced [2Fe-2S]-[ferredoxin] + NADP(+) + H(+) = 2 oxidized [2Fe-2S]-[ferredoxin] + NADPH [RHEA:20125]
  2 reduced [adrenodoxin] + NADP(+) + H(+) = 2 oxidized [adrenodoxin] + NADPH [RHEA:42312]
Member: cholesterol monooxygenase (side-chain-cleaving) (EC 1.14.15.6). Genes: CYP11A1 (A0A2K6KSN5)
  (22R)-hydroxycholesterol + 2 reduced [adrenodoxin] + O2 + 2 H(+) = (20R,22R)-20,22-dihydroxycholesterol + 2 oxidized [adrenodoxin] + H2O [RHEA:34339]
  (20R,22R)-20,22-dihydroxycholesterol + 2 reduced [adrenodoxin] + O2 + 2 H(+) = 4-methylpentanal + pregnenolone + 2 oxidized [adrenodoxin] + 2 H2O [RHEA:34343]
  6 reduced [adrenodoxin] + cholesterol + 3 O2 + 6 H(+) = 4-methylpentanal + pregnenolone + 6 oxidized [adrenodoxin] + 4 H2O [RHEA:35739]
  2 reduced [adrenodoxin] + cholesterol + O2 + 2 H(+) = (22R)-hydroxycholesterol + 2 oxidized [adrenodoxin] + H2O [RHEA:34335]
Member: cholesterol monooxygenase (side-chain-cleaving) (EC 1.14.15.6). Genes: CYP11A1 (A0A2K6KSM2)
  6 reduced [adrenodoxin] + cholesterol + 3 O2 + 6 H(+) = 4-methylpentanal + pregnenolone + 6 oxidized [adrenodoxin] + 4 H2O [RHEA:35739]
  (22R)-hydroxycholesterol + 2 reduced [adrenodoxin] + O2 + 2 H(+) = (20R,22R)-20,22-dihydroxycholesterol + 2 oxidized [adrenodoxin] + H2O [RHEA:34339]
  2 reduced [adrenodoxin] + cholesterol + O2 + 2 H(+) = (22R)-hydroxycholesterol + 2 oxidized [adrenodoxin] + H2O [RHEA:34335]
  (20R,22R)-20,22-dihydroxycholesterol + 2 reduced [adrenodoxin] + O2 + 2 H(+) = 4-methylpentanal + pregnenolone + 2 oxidized [adrenodoxin] + 2 H2O [RHEA:34343]
Member: adrenodoxin-NADP(+) reductase (EC 1.18.1.6). Genes: ENSRBIG00000011648.1 (A0A2K6JU80)
  2 reduced [adrenodoxin] + NADP(+) + H(+) = 2 oxidized [adrenodoxin] + NADPH [RHEA:42312]
Member: adrenodoxin-NADP(+) reductase (EC 1.18.1.6); ferredoxin--NAD(P)(+) reductase (naphthalene dioxygenase ferredoxin-specific) (EC 1.18.1.7); ferredoxin--NADP(+) reductase (EC 1.18.1.2). Genes: ENSRBIG00000011648.1 (A0A2K6JU37)
  2 reduced [adrenodoxin] + NADP(+) + H(+) = 2 oxidized [adrenodoxin] + NADPH [RHEA:42312]
  2 reduced [2Fe-2S]-[ferredoxin] + NADP(+) + H(+) = 2 oxidized [2Fe-2S]-[ferredoxin] + NADPH [RHEA:20125]
Member: galactosylceramidase (EC 3.2.1.46); glucosylceramidase (EC 3.2.1.45). Genes: ENSRBIG00000043296.1 (A0A2K6MVL6)
  beta-D-glucosyl-N-(9Z-octadecenoyl)-sphing-4E-enine + cholesterol = N-(9Z-octadecenoyl)-sphing-4-enine + cholesteryl 3-beta-D-glucoside [RHEA:58324]
  a beta-D-galactosyl-(1<->1')-N-acylsphing-4-enine + cholesterol = cholesteryl 3-beta-D-galactoside + an N-acylsphing-4-enine [RHEA:70235]
  1-(beta-D-galactosyl)-N-dodecanoylsphing-4-enine + cholesterol = cholesteryl 3-beta-D-galactoside + N-dodecanoylsphing-4-enine [RHEA:70255]
  cholesteryl 3-beta-D-glucoside + H2O = cholesterol + D-glucose [RHEA:11956]
  a beta-D-galactosyl-(1<->1')-N-acylsphing-4-enine + H2O = D-galactose + an N-acylsphing-4-enine [RHEA:14297]
  a beta-D-glucosyl-(1<->1')-N-acylsphing-4-enine + cholesterol = cholesteryl 3-beta-D-glucoside + an N-acylsphing-4-enine [RHEA:58264]
  a beta-D-glucosyl-(1<->1')-N-acylsphing-4-enine + H2O = an N-acylsphing-4-enine + D-glucose [RHEA:13269]
  beta-D-xylosyl-(1<->1')-N-(9Z-octadecenoyl)-sphing-4-enine + cholesterol = cholesteryl 3-beta-D-xyloside + N-(9Z-octadecenoyl)-sphing-4-enine [RHEA:70251]
  a beta-D-xylosyl-(1<->1')-N-acylsphing-4-enine + cholesterol = cholesteryl 3-beta-D-xyloside + an N-acylsphing-4-enine [RHEA:70239]
  beta-D-glucosyl-N-octanoylsphing-4E-enine + cholesterol = N-octanoylsphing-4-enine + cholesteryl 3-beta-D-glucoside [RHEA:70303]
  beta-D-glucosyl-(1<->1')-N-(15Z-tetracosenoyl)-sphing-4-enine + cholesterol = N-(15Z-tetracosenoyl)-sphing-4-enine + cholesteryl 3-beta-D-glucoside [RHEA:70315]
  beta-D-glucosyl-N-dodecanoylsphing-4-enine + cholesterol = N-dodecanoylsphing-4-enine + cholesteryl 3-beta-D-glucoside [RHEA:70307]
  beta-D-glucosyl-(1<->1)-N-octadecanoylsphing-4-enine + cholesterol = cholesteryl 3-beta-D-glucoside + N-octadecanoylsphing-4-enine [RHEA:70311]
Member: glucosylceramidase (EC 3.2.1.45); galactosylceramidase (EC 3.2.1.46). Genes: ENSRBIG00000043296.1 (A0A2K6MVH7)
  beta-D-glucosyl-N-(9Z-octadecenoyl)-sphing-4E-enine + cholesterol = N-(9Z-octadecenoyl)-sphing-4-enine + cholesteryl 3-beta-D-glucoside [RHEA:58324]
  a beta-D-galactosyl-(1<->1')-N-acylsphing-4-enine + cholesterol = cholesteryl 3-beta-D-galactoside + an N-acylsphing-4-enine [RHEA:70235]
  1-(beta-D-galactosyl)-N-dodecanoylsphing-4-enine + cholesterol = cholesteryl 3-beta-D-galactoside + N-dodecanoylsphing-4-enine [RHEA:70255]
  a beta-D-glucosyl-(1<->1')-N-acylsphing-4-enine + cholesterol = cholesteryl 3-beta-D-glucoside + an N-acylsphing-4-enine [RHEA:58264]
  cholesteryl 3-beta-D-glucoside + H2O = cholesterol + D-glucose [RHEA:11956]
  a beta-D-glucosyl-(1<->1')-N-acylsphing-4-enine + H2O = an N-acylsphing-4-enine + D-glucose [RHEA:13269]
  a beta-D-galactosyl-(1<->1')-N-acylsphing-4-enine + H2O = D-galactose + an N-acylsphing-4-enine [RHEA:14297]
  beta-D-glucosyl-(1<->1)-N-octadecanoylsphing-4-enine + cholesterol = cholesteryl 3-beta-D-glucoside + N-octadecanoylsphing-4-enine [RHEA:70311]
  beta-D-xylosyl-(1<->1')-N-(9Z-octadecenoyl)-sphing-4-enine + cholesterol = cholesteryl 3-beta-D-xyloside + N-(9Z-octadecenoyl)-sphing-4-enine [RHEA:70251]
  beta-D-glucosyl-N-dodecanoylsphing-4-enine + cholesterol = N-dodecanoylsphing-4-enine + cholesteryl 3-beta-D-glucoside [RHEA:70307]
  beta-D-glucosyl-N-octanoylsphing-4E-enine + cholesterol = N-octanoylsphing-4-enine + cholesteryl 3-beta-D-glucoside [RHEA:70303]
  beta-D-glucosyl-(1<->1')-N-(15Z-tetracosenoyl)-sphing-4-enine + cholesterol = N-(15Z-tetracosenoyl)-sphing-4-enine + cholesteryl 3-beta-D-glucoside [RHEA:70315]
  a beta-D-xylosyl-(1<->1')-N-acylsphing-4-enine + cholesterol = cholesteryl 3-beta-D-xyloside + an N-acylsphing-4-enine [RHEA:70239]
Member: galactosylceramidase (EC 3.2.1.46); glucosylceramidase (EC 3.2.1.45). Genes: ENSRBIG00000023263.1 (A0A2K6K1P9), ENSRBIG00000043296.1 (A0A2K6MVI8)
  a beta-D-galactosyl-(1<->1')-N-acylsphing-4-enine + cholesterol = cholesteryl 3-beta-D-galactoside + an N-acylsphing-4-enine [RHEA:70235]
  a beta-D-galactosyl-(1<->1')-N-acylsphing-4-enine + H2O = D-galactose + an N-acylsphing-4-enine [RHEA:14297]
  cholesteryl 3-beta-D-glucoside + H2O = cholesterol + D-glucose [RHEA:11956]
  beta-D-glucosyl-N-(9Z-octadecenoyl)-sphing-4E-enine + cholesterol = N-(9Z-octadecenoyl)-sphing-4-enine + cholesteryl 3-beta-D-glucoside [RHEA:58324]
  a beta-D-glucosyl-(1<->1')-N-acylsphing-4-enine + H2O = an N-acylsphing-4-enine + D-glucose [RHEA:13269]
  a beta-D-glucosyl-(1<->1')-N-acylsphing-4-enine + cholesterol = cholesteryl 3-beta-D-glucoside + an N-acylsphing-4-enine [RHEA:58264]
  1-(beta-D-galactosyl)-N-dodecanoylsphing-4-enine + cholesterol = cholesteryl 3-beta-D-galactoside + N-dodecanoylsphing-4-enine [RHEA:70255]
  beta-D-glucosyl-N-dodecanoylsphing-4-enine + cholesterol = N-dodecanoylsphing-4-enine + cholesteryl 3-beta-D-glucoside [RHEA:70307]
  a beta-D-xylosyl-(1<->1')-N-acylsphing-4-enine + cholesterol = cholesteryl 3-beta-D-xyloside + an N-acylsphing-4-enine [RHEA:70239]
  beta-D-glucosyl-N-octanoylsphing-4E-enine + cholesterol = N-octanoylsphing-4-enine + cholesteryl 3-beta-D-glucoside [RHEA:70303]
  beta-D-glucosyl-(1<->1')-N-(15Z-tetracosenoyl)-sphing-4-enine + cholesterol = N-(15Z-tetracosenoyl)-sphing-4-enine + cholesteryl 3-beta-D-glucoside [RHEA:70315]
  beta-D-xylosyl-(1<->1')-N-(9Z-octadecenoyl)-sphing-4-enine + cholesterol = cholesteryl 3-beta-D-xyloside + N-(9Z-octadecenoyl)-sphing-4-enine [RHEA:70251]
  beta-D-glucosyl-(1<->1)-N-octadecanoylsphing-4-enine + cholesterol = cholesteryl 3-beta-D-glucoside + N-octadecanoylsphing-4-enine [RHEA:70311]
Member: galactosylceramidase (EC 3.2.1.46); glucosylceramidase (EC 3.2.1.45). Genes: ENSRBIG00000023263.1 (A0A2K6K1L7)
  1-(beta-D-galactosyl)-N-dodecanoylsphing-4-enine + cholesterol = cholesteryl 3-beta-D-galactoside + N-dodecanoylsphing-4-enine [RHEA:70255]
  cholesteryl 3-beta-D-glucoside + H2O = cholesterol + D-glucose [RHEA:11956]
  a beta-D-galactosyl-(1<->1')-N-acylsphing-4-enine + H2O = D-galactose + an N-acylsphing-4-enine [RHEA:14297]
  a beta-D-glucosyl-(1<->1')-N-acylsphing-4-enine + H2O = an N-acylsphing-4-enine + D-glucose [RHEA:13269]
  a beta-D-glucosyl-(1<->1')-N-acylsphing-4-enine + cholesterol = cholesteryl 3-beta-D-glucoside + an N-acylsphing-4-enine [RHEA:58264]
  beta-D-glucosyl-N-(9Z-octadecenoyl)-sphing-4E-enine + cholesterol = N-(9Z-octadecenoyl)-sphing-4-enine + cholesteryl 3-beta-D-glucoside [RHEA:58324]
  a beta-D-galactosyl-(1<->1')-N-acylsphing-4-enine + cholesterol = cholesteryl 3-beta-D-galactoside + an N-acylsphing-4-enine [RHEA:70235]
  beta-D-xylosyl-(1<->1')-N-(9Z-octadecenoyl)-sphing-4-enine + cholesterol = cholesteryl 3-beta-D-xyloside + N-(9Z-octadecenoyl)-sphing-4-enine [RHEA:70251]
  beta-D-glucosyl-N-dodecanoylsphing-4-enine + cholesterol = N-dodecanoylsphing-4-enine + cholesteryl 3-beta-D-glucoside [RHEA:70307]
  a beta-D-xylosyl-(1<->1')-N-acylsphing-4-enine + cholesterol = cholesteryl 3-beta-D-xyloside + an N-acylsphing-4-enine [RHEA:70239]
  beta-D-glucosyl-(1<->1)-N-octadecanoylsphing-4-enine + cholesterol = cholesteryl 3-beta-D-glucoside + N-octadecanoylsphing-4-enine [RHEA:70311]
  beta-D-glucosyl-N-octanoylsphing-4E-enine + cholesterol = N-octanoylsphing-4-enine + cholesteryl 3-beta-D-glucoside [RHEA:70303]
  beta-D-glucosyl-(1<->1')-N-(15Z-tetracosenoyl)-sphing-4-enine + cholesterol = N-(15Z-tetracosenoyl)-sphing-4-enine + cholesteryl 3-beta-D-glucoside [RHEA:70315]
Member: glucosylceramidase (EC 3.2.1.45); galactosylceramidase (EC 3.2.1.46). Genes: ENSRBIG00000043296.1 (A0A2K6MVH9)
  1-(beta-D-galactosyl)-N-dodecanoylsphing-4-enine + cholesterol = cholesteryl 3-beta-D-galactoside + N-dodecanoylsphing-4-enine [RHEA:70255]
  a beta-D-glucosyl-(1<->1')-N-acylsphing-4-enine + H2O = an N-acylsphing-4-enine + D-glucose [RHEA:13269]
  a beta-D-glucosyl-(1<->1')-N-acylsphing-4-enine + cholesterol = cholesteryl 3-beta-D-glucoside + an N-acylsphing-4-enine [RHEA:58264]
  beta-D-glucosyl-N-(9Z-octadecenoyl)-sphing-4E-enine + cholesterol = N-(9Z-octadecenoyl)-sphing-4-enine + cholesteryl 3-beta-D-glucoside [RHEA:58324]
  a beta-D-galactosyl-(1<->1')-N-acylsphing-4-enine + cholesterol = cholesteryl 3-beta-D-galactoside + an N-acylsphing-4-enine [RHEA:70235]
  cholesteryl 3-beta-D-glucoside + H2O = cholesterol + D-glucose [RHEA:11956]
  a beta-D-galactosyl-(1<->1')-N-acylsphing-4-enine + H2O = D-galactose + an N-acylsphing-4-enine [RHEA:14297]
  beta-D-xylosyl-(1<->1')-N-(9Z-octadecenoyl)-sphing-4-enine + cholesterol = cholesteryl 3-beta-D-xyloside + N-(9Z-octadecenoyl)-sphing-4-enine [RHEA:70251]
  beta-D-glucosyl-N-octanoylsphing-4E-enine + cholesterol = N-octanoylsphing-4-enine + cholesteryl 3-beta-D-glucoside [RHEA:70303]
  beta-D-glucosyl-(1<->1')-N-(15Z-tetracosenoyl)-sphing-4-enine + cholesterol = N-(15Z-tetracosenoyl)-sphing-4-enine + cholesteryl 3-beta-D-glucoside [RHEA:70315]
  beta-D-glucosyl-(1<->1)-N-octadecanoylsphing-4-enine + cholesterol = cholesteryl 3-beta-D-glucoside + N-octadecanoylsphing-4-enine [RHEA:70311]
  a beta-D-xylosyl-(1<->1')-N-acylsphing-4-enine + cholesterol = cholesteryl 3-beta-D-xyloside + an N-acylsphing-4-enine [RHEA:70239]
  beta-D-glucosyl-N-dodecanoylsphing-4-enine + cholesterol = N-dodecanoylsphing-4-enine + cholesteryl 3-beta-D-glucoside [RHEA:70307]
Other members. Genes: ENSRBIG00000032155.1 (A0A2K6KY48), ENSRBIG00000037699.1 (A0A2K6LVV0)

Pathway: cholesterol metabolism (steroid metabolism) in Rhinopithecus bieti.
